Target: GLI2
Organism: Homo sapiens
Evidence: text mining, prediction, high-throughput screens or automatic expansion of pathway diagrams; not curated as such by hand
Identifier: P10070
Protein name: Transcription activator GLI2

Text-mined or predicted regulation:
1. CCL21 (C-C motif chemokine 21) acts on GLI2 [REACH, Sparser; PMID 25416949]
2. SAG (S-arrestin) acts on GLI2 [REACH; PMID 31279575]
3. MEOX1 (Homeobox protein MOX-1) induces transcription of GLI2 [GEREDB; PMID 15793308]
4. SOX9 (Transcription factor SOX-9) induces transcription of GLI2 [GEREDB; PMID 19759178]
5. Transcription factors without a cited paper, each regulates transcription of GLI2: ATF2, KLF6, KLF9, MYOD1, POU5F1, ZNF92 [ReMap, DoRothEA confidence D]; CEBPA, CTCF, EGR1, ESR1, FOXA1, FOXP1, GATA2, HNF4A, MITF, STAT1, TFAP2C [PAZAR, DoRothEA confidence D]; FOS [HOCOMOCO, PAZAR, DoRothEA confidence C]; GLI1, GLI3 [ARACNe-GTEx, KEGG, DoRothEA confidence D]; HSF1 [JASPAR, ReMap, DoRothEA confidence C]; PRDM14, ZNF263 [PAZAR, ReMap, DoRothEA confidence B]
6. Phosphorylation at Ser234 by SAG [REACH; PMID 31279575]
7. Phosphorylation at Ser511 by BTRC [NCI-PID; PMID 16611981]; PRKACA [NCI-PID; PMID 16611981]; CSNK1D [NCI-PID; PMID 16611981]; CSNK1A1 [NCI-PID; PMID 16611981]; CSNK1E [NCI-PID; PMID 16611981]; CSNK1G2 [NCI-PID; PMID 16611981]; CSNK1G3 [NCI-PID; PMID 16611981]; CSNK1G1 [NCI-PID; PMID 16611981]
8. Phosphorylation at Ser808 by PRKACA [Reactome]; PRKACG [Reactome]; PRKACB [Reactome]
9. Phosphorylation at Ser827 by CSNK1A1 [Reactome]